[NiFe] hydrogenase maturation in Solidesulfovibrio carbinolicus

Class: Protein modification. Proteins placed by automatic annotation (unreviewed entries).

Member. Genes: hypF (C3Y92_11345, A0A4P6HQA9)
  C-terminal L-cysteinyl-[HypE protein] + carbamoyl phosphate + ATP + H2O = C-terminal S-carboxamide-L-cysteinyl-[HypE protein] + AMP + phosphate + diphosphate + H(+) [RHEA:55636]
